One subsystem of EMBL GEMs Acidihalobacter prosperus DSM 5130, a genome-scale metabolic model of Acidihalobacter prosperus DSM 5130: 20 reactions and 23 genes.
The model file names no subsystems; reactions are grouped by the subsystem or pathway that their identifiers have in BiGG, VMH, KEGG or MetaCyc, so a group may be only a fragment of its pathway.

1. 3-deoxy-D-arabino-heptulosonate 7-phosphate synthetase, EC 2.5.1.54
   D-Erythrose 4-phosphate + H2O + Phosphoenolpyruvate → 2-Dehydro-3-deoxy-D-arabino-heptonate 7-phosphate + Phosphate  (cytosol)
   Genes: WP_038088997.1

2. 3-dehydroquinate synthase, EC 4.2.3.4
   2-Dehydro-3-deoxy-D-arabino-heptonate 7-phosphate → 3-Dehydroquinate + Phosphate  (cytosol)
   Genes: WP_038090059.1

3. 3-dehydroquinate dehydratase, irreversible, EC 4.2.1.10
   3-Dehydroquinate → 3-Dehydroshikimate + H2O  (cytosol)
   Genes: WP_038092425.1

4. Shikimate dehydrogenase, EC 1.1.1.282
   3-Dehydroshikimate + H+ + NADPH ⇌ NADP+ + Shikimate  (cytosol)
   Genes: WP_038090201.1

5. Shikimate kinase, EC 2.7.1.71
   ATP + Shikimate → ADP + H+ + Shikimate 5-phosphate  (cytosol)
   Genes: WP_038090056.1

6. 3-phosphoshikimate 1-carboxyvinyltransferase, EC 2.5.1.19
   Phosphoenolpyruvate + Shikimate 5-phosphate ⇌ 5-O-(1-Carboxyvinyl)-3-phosphoshikimate + Phosphate  (cytosol)
   Genes: WP_065089082.1

7. Chorismate synthase, EC 4.2.3.5
   5-O-(1-Carboxyvinyl)-3-phosphoshikimate → Chorismate + Phosphate  (cytosol)
   Genes: WP_065089903.1

8. Anthranilate synthase, EC 4.1.3.27
   Chorismate + L-Glutamine → Anthranilate + L-Glutamate + H+ + Pyruvate  (cytosol)
   Genes: WP_038091051.1 or (WP_038093875.1 and WP_065089673.1) or (WP_065089156.1 and WP_065089673.1)

9. Anthranilate phosphoribosyltransferase, EC 2.4.2.18
   Anthranilate + 5-Phospho-alpha-D-ribose 1-diphosphate → Diphosphate + N-(5-Phospho-D-ribosyl)anthranilate  (cytosol)
   Genes: WP_038093881.1

10. Phosphoribosylanthranilate isomerase (irreversible), EC 5.3.1.24
   N-(5-Phospho-D-ribosyl)anthranilate → 1-(2-Carboxyphenylamino)-1-deoxy-D-ribulose 5-phosphate  (cytosol)
   Genes: WP_038091474.1

11. Indole-3-glycerol-phosphate synthase, EC 4.1.1.48
   1-(2-Carboxyphenylamino)-1-deoxy-D-ribulose 5-phosphate + H+ → C'-(3-Indolyl)-glycerol 3-phosphate + CO2 + H2O  (cytosol)
   Genes: WP_038093885.1

12. Tryptophan synthase (indoleglycerol phosphate), EC 4.2.1.20
   C'-(3-Indolyl)-glycerol 3-phosphate + L-Serine → Glyceraldehyde 3-phosphate + H2O + L-Tryptophan  (cytosol)
   Genes: WP_038091476.1 and WP_038091479.1

13. Tryptophan synthase (indoleglycerol phosphate), EC 4.2.1.20
   C'-(3-Indolyl)-glycerol 3-phosphate → Glyceraldehyde 3-phosphate + Indole  (cytosol)
   Genes: WP_038091479.1

14. Tryptophan synthase (indole), EC 4.2.1.20
   Indole + L-Serine → H2O + L-Tryptophan  (cytosol)
   Genes: WP_038091476.1

15. Phenylalanine transaminase, EC 2.6.1.9
   2-Oxoglutarate + L-Phenylalanine ⇌ L-Glutamate + Phenylpyruvate  (cytosol)
   Genes: WP_038086745.1 or WP_038093681.1 or WP_052064274.1 or WP_065089525.1

16. Tyrosine transaminase, EC 2.6.1.1, 2.6.1.5, 2.6.1.57
   2-Oxoglutarate + L-Tyrosine ⇌ 3-(4-Hydroxyphenyl)pyruvate + L-Glutamate  (cytosol)
   Genes: WP_038086745.1 or WP_065089525.1

17. Chorismate mutase, EC 5.4.99.5
   Chorismate → Prephenate  (cytosol)
   Genes: WP_065089081.1

18. Prephenate dehydrogenase, EC 1.3.1.12
   NAD+ + Prephenate → 3-(4-Hydroxyphenyl)pyruvate + CO2 + NADH  (cytosol)
   Genes: WP_052064065.1 or WP_065089082.1

19. Prephenate dehydratase, EC 4.2.1.91
   H+ + Prephenate → CO2 + H2O + Phenylpyruvate  (cytosol)
   Genes: WP_038086566.1 or WP_065089081.1

20. Indole 3 pyruvate decarboxylase, EC 4.1.1.74
   H+ + Indolepyruvate ⇌ CO2 + Indole 3 acetaldehyde  (cytosol)

Genes: WP_038093881.1, WP_038091051.1, WP_038093875.1, WP_065089673.1, WP_065089156.1, WP_065089081.1, WP_065089903.1, WP_038088997.1, WP_038090059.1, WP_038092425.1, WP_038093885.1, WP_038086745.1, WP_038093681.1, WP_052064274.1, WP_065089525.1, WP_052064065.1, WP_065089082.1, WP_038086566.1, WP_038091474.1, WP_038090201.1, WP_038090056.1, WP_038091476.1, WP_038091479.1

Subsystem: Tyrosine, Tryptophan, and Phenylalanine Metabolism